tRNA modification in Neokomagataea tanensis AH13 NBRC 106556

Genome GCF_006542335.1 (Alphaproteobacteria); 31 of 67 orthologous groups present.

- DusA, tRNA-dihydrouridine synthase (COG0042; EC 1.3.1.91): D5366_RS08390 (WP_141493092.1, 365 aa)
  (1) 5,6-dihydrouridine(20) in tRNA + NADP(+) = uridine(20) in tRNA + NADPH + H(+). (2) 5,6-dihydrouridine(20) in tRNA + NAD(+) = uridine(20) in tRNA + NADH + H(+)
- MiaA, tRNA A37 N6-isopentenylltransferase MiaA (COG0324; EC 2.5.1.75): D5366_RS04995 (WP_141492539.1, 327 aa)
  adenosine(37) in tRNA + dimethylallyl diphosphate = N(6)-dimethylallyladenosine(37) in tRNA + diphosphate
- MiaB, tRNA A37 methylthiotransferase MiaB (COG0621; EC 2.8.4.3): D5366_RS02330 (WP_141492129.1, 470 aa), D5366_RS05235 (WP_141492582.1, 408 aa)
  N(6)-dimethylallyladenosine(37) in tRNA + (sulfur carrier)-SH + AH2 + 2 S-adenosyl-L-methionine = 2-methylsulfanyl-N(6)-dimethylallyladenosine(37) in tRNA + (sulfur carrier)-H + 5'-deoxyadenosine + L-methionine + A + S-adenosyl-L-homocysteine + 2 H(+)
- TsaB, tRNA A37 threonylcarbamoyladenosine modification protein TsaB (COG1214): D5366_RS03295 (WP_240775320.1, 210 aa)
- TsaC, tRNA A37 threonylcarbamoyladenosine synthetase subunit TsaC/SUA5/YrdC (COG0009; EC 2.7.7.87): D5366_RS01100 (WP_141491931.1, 329 aa)
  L-threonine + hydrogencarbonate + ATP = L-threonylcarbamoyladenylate + diphosphate + H2O
- TsaE, tRNA A37 threonylcarbamoyladenosine biosynthesis protein TsaE (COG0802): D5366_RS08025 (WP_141493029.1, 149 aa)
- TrmD, tRNA G37 N-methylase TrmD (COG0336; EC 2.1.1.228): D5366_RS01480 (WP_141491994.1, 234 aa)
  guanosine(37) in tRNA + S-adenosyl-L-methionine = N(1)-methylguanosine(37) in tRNA + S-adenosyl-L-homocysteine + H(+)
- MnmA, tRNA U34 2-thiouridine synthase MnmA/TrmU, contains the PP-loop ATPase domain (COG0482; EC 2.8.1.13): D5366_RS06995 (WP_141492863.1, 360 aa)
  S-sulfanyl-L-cysteinyl-[protein] + uridine(34) in tRNA + AH2 + ATP = 2-thiouridine(34) in tRNA + L-cysteinyl-[protein] + A + AMP + diphosphate + H(+)
- MnmE, tRNA U34 5-carboxymethylaminomethyl modifying GTPase MnmE/TrmE (COG0486): D5366_RS05130 (WP_141492564.1, 431 aa)
- MnmG, tRNA U34 5-carboxymethylaminomethyl modifying enzyme MnmG/GidA (COG0445): D5366_RS05135 (WP_170211051.1, 620 aa)
- PcnB, tRNA nucleotidyltransferase/poly(A) polymerase (COG0617; EC 2.7.7.72): D5366_RS01565 (WP_141492010.1, 414 aa)
  a tRNA precursor + 2 CTP + ATP = a tRNA with a 3' CCA end + 3 diphosphate
- QueA, S-adenosylmethionine:tRNA-ribosyltransferase-isomerase (queuine synthetase) (COG0809; EC 2.4.99.17): D5366_RS05185 (WP_141492573.1, 347 aa)
  7-aminomethyl-7-carbaguanosine(34) in tRNA + S-adenosyl-L-methionine = epoxyqueuosine(34) in tRNA + adenine + L-methionine + 2 H(+)
- QueC, 7-cyano-7-deazaguanine synthase (queuosine biosynthesis) (COG0603; EC 6.3.4.20): D5366_RS07500 (WP_141492947.1, 237 aa)
  7-carboxy-7-carbaguanine + NH4(+) + 2 ATP = 7-cyano-7-carbaguanine + 2 AMP + 2 diphosphate + 2 H(+)
- QueD, 6-pyruvoyl-tetrahydropterin synthase (COG0720; EC 4.1.2.50): D5366_RS07495 (WP_141492946.1, 184 aa)
  7,8-dihydroneopterin 3'-triphosphate + H2O = 6-carboxy-5,6,7,8-tetrahydropterin + triphosphate + acetaldehyde + 2 H(+)
- QueE, 7-carboxy-7-deazaguanine synthase NrdG/QueE (COG0602; EC:4.3.99.3): D5366_RS07505 (WP_141492948.1, 213 aa)
  6-carboxy-5,6,7,8-tetrahydropterin + H(+) = 7-carboxy-7-carbaguanine + NH4(+)
- QueFC, NADPH-dependent 7-cyano-7-deazaguanine reductase QueF, C-terminal domain (COG0780; EC 1.7.1.13): D5366_RS05680 (WP_141492646.1, 159 aa)
  7-aminomethyl-7-carbaguanine + 2 NADP(+) = 7-cyano-7-carbaguanine + 2 NADPH + 3 H(+)
- SpoU, tRNA G18 (ribose-2'-O)-methylase SpoU (COG0566; EC 2.1.1.34): D5366_RS09340 (WP_141493265.1, 262 aa)
  guanosine(18) in tRNA + S-adenosyl-L-methionine = 2'-O-methylguanosine(18) in tRNA + S-adenosyl-L-homocysteine + H(+)
- TadA, tRNA(Arg) A34 adenosine deaminase TadA (COG0590; EC 3.5.4.33): D5366_RS03585 (WP_240775330.1, 165 aa)
  adenosine(34) in tRNA + H2O + H(+) = inosine(34) in tRNA + NH4(+)
- RluF, tRNA(Tyr)-35 pseudouridylate synthase RluF (COG1187): D5366_RS03595 (WP_141492328.1, 268 aa)
- Tgt, Queuine/archaeosine tRNA-ribosyltransferase (COG0343; EC 2.4.2.29): D5366_RS05180 (WP_141493835.1, 379 aa)
  7-aminomethyl-7-carbaguanine + guanosine(34) in tRNA = 7-aminomethyl-7-carbaguanosine(34) in tRNA + guanine
- TilS, tRNA(Ile)-lysidine synthase TilS/MesJ or tRNA-C32 2-thiocytidine synthase TtcA (COG0037; EC 6.3.4.19;EC 2.8.1.-): D5366_RS02415 (WP_240775301.1, 423 aa)
  cytidine(34) in tRNA(Ile2) + L-lysine + ATP = lysidine(34) in tRNA(Ile2) + AMP + diphosphate + H(+)
- Trm4, tRNA-C34 or C48 C5-methylase Trm4/Trm9 (COG0144; EC:2.1.1.229;EC 2.1.1.-): D5366_RS07705 (WP_141493900.1, 444 aa), D5366_RS10540 (WP_141493603.1, 438 aa)
  5-(carboxymethyl)uridine(34) in tRNA + S-adenosyl-L-methionine = 5-(2-methoxy-2-oxoethyl)uridine(34) in tRNA + S-adenosyl-L-homocysteine
- Trm7, tRNA-C32/G34 (ribose-2'-O)-methylase Trm7 (COG0293; EC 2.1.1.205): D5366_RS10520 (WP_141493601.1, 265 aa)
  cytidine(32)/guanosine(34) in tRNA + 2 S-adenosyl-L-methionine = 2'-O-methylcytidine(32)/2'-O-methylguanosine(34) in tRNA + 2 S-adenosyl-L-homocysteine + 2 H(+)
- TrmA, tRNA/tmRNA/rRNA uracil-C5-methylase, TrmA/RlmC/RlmD family (COG2265; EC 2.1.1.35;EC 2.1.1.189;EC 2.1.1.190): D5366_RS00485 (WP_240775276.1, 452 aa)
  uridine(54) in tRNA + S-adenosyl-L-methionine = 5-methyluridine(54) in tRNA + S-adenosyl-L-homocysteine + H(+); uridine(747) in 23S rRNA + S-adenosyl-L-methionine = 5-methyluridine(747) in 23S rRNA + S-adenosyl-L-homocysteine + H(+); uridine(1939) in 23S rRNA + S-adenosyl-L-methionine = 5-methyluridine(1939) in 23S rRNA + S-adenosyl-L-homocysteine + H(+)
- TrmJ, tRNA-C32,U32 (ribose-2'-O)-methylase TrmJ or a related methyltransferase (COG0565; EC 2.1.1.200): D5366_RS07045 (WP_141492871.1, 262 aa)
  (1) cytidine(32) in tRNA + S-adenosyl-L-methionine = 2'-O-methylcytidine(32) in tRNA + S-adenosyl-L-homocysteine + H(+). (2) uridine(32) in tRNA + S-adenosyl-L-methionine = 2'-O-methyluridine(32) in tRNA + S-adenosyl-L-homocysteine + H(+)
- CmoM, tRNA-U34 5-carboxymethoxyuridine methylase CmoM (COG2227; EC:2.1.1.-): D5366_RS00205 (WP_141491786.1, 255 aa)
- TapT, tRNA-U47 aminocarboxypropyltransferase TapT (COG1187; EC:2.5.1.25): D5366_RS03595 (WP_141492328.1, 268 aa)
  a uridine in tRNA + S-adenosyl-L-methionine = a 3-[(3S)-3-amino-3-carboxypropyl]uridine in tRNA + S-methyl-5'-thioadenosine + H(+)
- TrmN6, tRNA1(Val) A37 N6-methylase TrmN6 (COG4123; EC 2.1.1.223): D5366_RS09505 (WP_141493318.1, 257 aa)
  adenosine(37) in tRNA1(Val) + S-adenosyl-L-methionine = N(6)-methyladenosine(37) in tRNA1(Val) + S-adenosyl-L-homocysteine + H(+)
- Trm14, tRNA-G6 N2-methylase Trm14 (COG0116; EC 2.1.1.256): D5366_RS07080 (WP_141492877.1, 374 aa)
  guanosine(6) in tRNA + S-adenosyl-L-methionine = N(2)-methylguanosine(6) in tRNA + S-adenosyl-L-homocysteine + H(+)
- TruA, tRNA-U38,U39,U40 pseudouridine synthase TruA (COG0101; EC 5.4.99.12): D5366_RS05955 (WP_141492688.1, 266 aa)
  uridine(38/39/40) in tRNA = pseudouridine(38/39/40) in tRNA
- TruB, tRNA-U55 pseudouridine synthase TruB (COG0130; EC 5.4.99.25): D5366_RS07655 (WP_141492970.1, 325 aa)
  uridine(55) in tRNA = pseudouridine(55) in tRNA
Not found in this genome: MiaE (COG4445), TsaD (COG0533), TcdA (COG1179), Bud32 (COG3642), Pcc1 (COG2892), Trm11 (COG1041), TrmB (COG0220), MnmC (COG4121), QueG (COG1600), CCA1 (COG1746), Cgi121 (COG1617), Gcd14 (COG2519), Pus10 (COG1258), SEN2 (COG1676), SelU (COG2603), Tan1 (COG1818), Thg1 (COG4021), TiaS (COG1571), TmcA (COG1444), TmcAL (COG1323), Trl1 (COG5324), Trm5 (COG2520), TrmFO (COG1206), Dcm (COG0270), CmoB (COG0500), TrmK (COG2384), TrmL (COG0219), TrmO (COG1720), TrmR (COG4122), TrmY (COG1901), Trm1 (COG1867), Trm10 (COG2419), TruD (COG0585), Tyw1 (COG0731), Tyw3 (COG1590),  (COG2117)
